# Neuroactive ligand signaling - Pantherophis guttatus (corn snake)
KEGG pathway pgut04082
Organism: Pantherophis guttatus (corn snake) (Eukaryotes > Animals > Reptiles > Squamata)
Genes are placed on KEGG's reference pathway by orthology. The organism may not use every step.
Class: Environmental Information Processing > Signaling molecules and interaction

Neuroactive ligand signaling is a process where receptors and ligands on the cell membrane initiate intracellular signaling pathways. It plays a crucial role in the development of various brain disorders.

Interactions and regulation (reference wiring, genes placed by orthology):
* L-Glutamate is linked to GRM1/GRM5, GRM2 group (GRM2, GRM3, GRM4, GRM7, GRM8, 117675418 [GRM6]), GRIN3A group (GRIN3A, GRIN3B, GRIN1, GRIN2A, GRIN2B, GRIN2C, GRIN2D), GRIA1 group (GRIA1, GRIA2, GRIA3, GRIA4), GRIK1 group (GRIK1, GRIK2, GRIK3, GRIK4, GRIK5, 117673218 [GRIK4]) and SLC1A1 group (SLC1A1, SLC1A2, SLC1A3, SLC1A7, 117677425 [SLC1A6], 117670594 [SLC1A7]) (relation type not given).
* GRM1/GRM5 activates 117661417 [GNAQ].
* 117661417 [GNAQ] activates PLCB2 group (PLCB2, PLCB3, PLCB1, PLCB4, 132709243 [PLCB]).
* PLCB2 group is linked to PRKCA/PRKCB/PRKCG via Diacylglycerol.
* GRM2 group activates GNB5 group (GNB5, GNAI3, GNAI2, GNAO1, GNB1, GNB2, GNB3, GNG3, GNG4, GNG5, GNG7, GNG10, GNGT2, GNG13, GNG2, GNG12, GNB4, GNG8, 117657564 [GNAI], 117655077 [GNG11]).
* GNB5 group inhibits ADCY1 group (ADCY1, ADCY2, ADCY3, ADCY5, ADCY6, ADCY7, ADCY8, ADCY9, ADCY4, GABRR2, GABRR3, 117660763 [GABRR]).
* Calcium cation/Sodium cation is linked to GRIN3A group (relation type not given).
* Sodium cation is linked to GRIA1 group (relation type not given).
* ADCY2 group (ADCY1, ADCY2, ADCY3, ADCY5, ADCY6, ADCY7, ADCY8, ADCY9, ADCY4) is linked to PRKACA/PRKACB via 3',5'-Cyclic AMP.
* L-Adrenaline/L-Noradrenaline is linked to ADRA1D/ADRA1A/117676997 [ADRA1A], ADRB1/ADRB2, ADRA2A/117679814 [ADRA2A] and SLC6A2 (relation type not given).
* ADRA1D/ADRA1A/117676997 [ADRA1A] activates GNA11/117661417 [GNAQ].
* GNA11/117661417 [GNAQ] activates PLCB2 group.
* ADRA2A/117679814 [ADRA2A] activates GNB5 group.
* GNB5 group inhibits ADCY2 group.
* L-Adrenaline/L-Noradrenaline is linked to SLC18A1/SLC18A2 (relation type not given).
* Sodium cation/Calcium cation is linked to GRIK1 group (relation type not given).
* L-Glutamate is linked to SLC17A8/SLC17A6/SLC17A7 (relation type not given).
* Histamine is linked to HRH1, HRH2 and HRH3/117670912 [HRH3] (relation type not given).
* HRH3/117670912 [HRH3] activates GNB5 group.
* HRH1 activates GNA11/117661417 [GNAQ].
* Histamine is linked to SLC18A1/SLC18A2 (relation type not given).
* 4-Aminobutanoate is linked to GABBR2/GABBR1, GABRR2 group (GABRR2, GABRR3, GABRA1, GABRA5, GABRA2, GABRA3, GABRB2, GABRB3, GABRB1, GABRD, GABRG2, GABRG3, GABRP, 117660763 [GABRR], 117674731 [GABRA], 117679671 [GABRQ]) and SLC6A1 group (SLC6A1, SLC6A11, 117655362 [SLC6A12], 117655397 [SLC6A13]) (relation type not given).
* GABBR2/GABBR1 activates GNB5 group.
* Glycine is linked to GLRA1/GLRB/GLRA3 and SLC6A9/SLC6A5 (relation type not given).
* Cl- is linked to GLRA1/GLRB/GLRA3 (relation type not given).
* 4-Aminobutanoate is linked to SLC32A1/117666414 [SLC32A] (relation type not given).
* ATP/ADP/UTP is linked to P2RY1 group (P2RY1, P2RY2, P2RY6, P2RY11, 117664357 [P2RY1]) (relation type not given).
* P2RY1 group activates GNA11/117661417 [GNAQ].
* ATP is linked to P2RY11 (relation type not given).
* Acetylcholine is linked to CHRM3/CHRM5, CHRM2/CHRM4 and CHRNA3 group (CHRNA3, CHRNA4, CHRFAM7A, CHRNB2, CHRNB4, CHRNA6, 117661647 [CHRNA7]) (relation type not given).
* CHRM2/CHRM4 activates GNB5 group.
* CHRM3/CHRM5 activates GNA11/117661417 [GNAQ].
* Glycine is linked to SLC32A1/117666414 [SLC32A] (relation type not given).
* ADP/UDP-glucose is linked to P2RY13/P2RY12/P2RY14 (relation type not given).
* P2RY13/P2RY12/P2RY14 activates GNB5 group.
* ATP is linked to P2RX2 group (P2RX2, P2RX3, P2RX4, P2RX5, 117658905 [P2RX5]) (relation type not given).
* ATP is linked to ADORA1 (relation type not given).
* Adenosine is linked to ADORA2A/ADORA2B/117677580 [ADORA2A] (relation type not given).
* ADORA2A/ADORA2B/117677580 [ADORA2A] activates GNB5 group.
* Sodium cation/Calcium cation is linked to P2RX2 group (relation type not given).
* ACHE is linked to CHAT via Choline.
* CHAT is linked to SLC18A3 via Acetylcholine.
* Sodium cation/Calcium cation is linked to CHRNA3 group (relation type not given).
* POMC activates MC3R/MC4R.
* ATP is linked to SLC17A9 (relation type not given).
* Dopamine is linked to DRD1 and DRD2/DRD4 (relation type not given).
* DRD1 activates 117661417 [GNAQ].
* DRD2/DRD4 activates GNB5 group.
* GNB5 group inhibits ADCY5.
* GNAL activates ADCY5.
* ADCY5 is linked to PRKACA/PRKACB via 3',5'-Cyclic AMP.
* Dopamine is linked to SLC18A1/SLC18A2 (relation type not given).
* AGRP inhibits MC3R/MC4R.
* POMC activates OGFRL1 group (OGFRL1, OGFR, OPRD1, OPRK1, OPRM1).
* OGFRL1 group activates GNB5 group.
* PDYN activates OGFRL1 group.
* TAC1 activates 117673309 [TACR1].
* 117673309 [TACR1] activates GNA11/117661417 [GNAQ].
* Serotonin is linked to HTR2B/HTR2C, HTR4 group (HTR4, HTR6, HTR7, 117656959 [HTR7]), HTR1E group (HTR1E, HTR1F, HTR1D, HTR1B, HTR1A, HTR5A), 117660530 [HTR3] and 117672287 [SLC6A4] (relation type not given).
* HTR1E group activates GNB5 group.
* HTR2B/HTR2C activates GNA11/117661417 [GNAQ].
* TAC1 activates TACR2.
* TACR2 activates GNA11/117661417 [GNAQ].
* TAC3 activates TACR3.
* TACR3 activates GNA11/117661417 [GNAQ].
* Sodium cation is linked to 117660530 [HTR3] (relation type not given).
* Serotonin is linked to SLC18A1/SLC18A2 (relation type not given).

Genes:
* CHAT (117675770): choline O-acetyltransferase [K00623; EC 2.3.1.6]
* ACHE (117673440): acetylcholinesterase isoform X1 [K01049; EC 3.1.1.7]
* PRKCA (117662922): protein kinase C alpha type [K02677; EC 2.7.11.13]
* CHRM2 (117655904): muscarinic acetylcholine receptor M2 [K04130]
* CHRM3 (117671957): muscarinic acetylcholine receptor M3 [K04131]
* CHRM4 (117665516): muscarinic acetylcholine receptor M4 [K04132]
* CHRM5 (117665705): muscarinic acetylcholine receptor M5 [K04133]
* 117676997: adrenergic receptor alpha-1A [K04135]
* ADRA1A (132712362): adrenergic receptor alpha-1A [K04135]
* ADRA1D (117658176): adrenergic receptor alpha-1D [K04137]
* ADRA2A (117678706): adrenergic receptor alpha-2A [K04138]
* 117679814: adrenergic receptor alpha-2A [K04138]
* ADRB1 (117678722): adrenergic receptor beta-1 [K04141]
* ADRB2 (117657485): adrenergic receptor beta-2 [K04142]
* DRD1 (117657125): dopamine receptor D1 [K04144]
* DRD2 (117670234): dopamine receptor D2 [K04145]
* DRD4 (117665186): dopamine receptor D4 [K04147]
* HRH1 (117677827): histamine receptor H1 [K04149]
* HRH2 (117654597): histamine receptor H2 [K04150]
* 117670912: histamine receptor H3 [K04151]
* HRH3 (117674913): histamine receptor H3 [K04151]
* HTR1E (117660740): 5-hydroxytryptamine receptor 1 [K04153]
* HTR1F (117663874): 5-hydroxytryptamine receptor 1 [K04153]
* HTR1D (117669296): 5-hydroxytryptamine receptor 1 [K04153]
* HTR1B (117674072): 5-hydroxytryptamine receptor 1 [K04153]
* HTR1A (117679229): 5-hydroxytryptamine receptor 1 [K04153]
* HTR2B (117657697): 5-hydroxytryptamine receptor 2 [K04157]
* HTR2C (117679611): 5-hydroxytryptamine receptor 2 [K04157]
* HTR4 (117657709): 5-hydroxytryptamine receptor 4 [K04160]
* HTR5A (117654796): 5-hydroxytryptamine receptor 5 [K04161]
* HTR6 (117666898): 5-hydroxytryptamine receptor 6 [K04162]
* 117656959: 5-hydroxytryptamine receptor 7 [K04163]
* HTR7 (117673171): 5-hydroxytryptamine receptor 7 [K04163]
* MC3R (117674814): melanocortin 3 receptor [K04201]
* MC4R (117662492): melanocortin 4 receptor [K04202]
* OPRD1 (117663442): delta-type opioid receptor [K04213]
* OPRK1 (117672789): kappa-type opioid receptor [K04214]
* OPRM1 (117672119): mu-type opioid receptor [K04215]
* 117673309: tachykinin receptor 1 [K04222]
* TACR2 (117677993): tachykinin receptor 2 [K04223]
* TACR3 (117679902): tachykinin receptor 3 [K04224]
* ADORA1 (117663746): adenosine receptor A1 [K04265]
* 117677580: adenosine receptor A2a [K04266]
* ADORA2A (117677934): adenosine receptor A2a [K04266]
* ADORA2B (117658681): adenosine receptor A2b [K04267]
* P2RY2 (117678075): P2Y purinoceptor 2 [K04269]
* 117664357: P2Y purinoceptor 1 [K04270]
* P2RY1 (117678267): P2Y purinoceptor 1 [K04270]
* P2RY6 (117657661): P2Y purinoceptor 6 [K04272]
* P2RY12 (117678279): P2Y purinoceptor 12 [K04298]
* P2RY14 (117678277): P2Y purinoceptor 14 [K04299]
* PRKACA (117659081): cAMP-dependent protein kinase catalytic subunit alpha [K04345; EC 2.7.11.11]
* PRKACB (117677128): cAMP-dependent protein kinase catalytic subunit beta isoform X1 [K04345; EC 2.7.11.11]
* GNG12 (117674970): guanine nucleotide-binding protein G(I)\/G(S)\/G(O) subunit gamma-12 [K04347]
* GNAO1 (117670323): guanine nucleotide-binding protein G(o) subunit alpha isoform X1 [K04534]
* GNB1 (117675836): guanine nucleotide-binding protein G(I)\/G(S)\/G(T) subunit beta-1 [K04536]
* GNB2 (117676813): guanine nucleotide-binding protein G(I)\/G(S)\/G(T) subunit beta-2 [K04537]
* GNB4 (117678165): guanine nucleotide-binding protein subunit beta-4 [K04538]
* GNB5 (117674585): LOW QUALITY PROTEIN: guanine nucleotide-binding protein subunit beta-5 [K04539]
* GNG3 (117659984): guanine nucleotide-binding protein G(I)/G(S)/G(O) subunit gamma-3 [K04540]
* GNG4 (117671971): guanine nucleotide-binding protein G(I)/G(S)/G(O) subunit gamma-4 [K04541]
* GNG5 (117677133): guanine nucleotide-binding protein G(I)\/G(S)\/G(O) subunit gamma-5 [K04542]
* GNG7 (117670582): guanine nucleotide-binding protein G(I)\/G(S)\/G(O) subunit gamma-7 [K04543]
* GNG8 (117677792): guanine nucleotide-binding protein G(I)/G(S)/G(O) subunit gamma-8 [K04544]
* GNG10 (117661583): guanine nucleotide-binding protein G(I)/G(S)/G(O) subunit gamma-10 [K04545]
* 117655077: guanine nucleotide-binding protein G(I)/G(S)/G(O) subunit gamma-11 [K04546]
* GNG13 (117667373): guanine nucleotide-binding protein G(I)/G(S)/G(O) subunit gamma-13 [K04547]
* GNGT2 (117664539): guanine nucleotide-binding protein G(I)/G(S)/G(O) subunit gamma-T2 [K04549]
* GRM1 (117666344): metabotropic glutamate receptor 1 isoform X1 [K04603]
* GRM5 (117659847): metabotropic glutamate receptor 5 [K04604]
* GRM2 (117678615): metabotropic glutamate receptor 2 [K04605]
* GRM3 (117669988): metabotropic glutamate receptor 3 [K04606]
* GRM4 (117663976): metabotropic glutamate receptor 4 [K04607]
* 117675418: metabotropic glutamate receptor 6-like isoform X1 [K04608]
* GRM7 (117673920): metabotropic glutamate receptor 7 isoform X1 [K04609]
* GRM8 (117667749): metabotropic glutamate receptor 8 isoform X1 [K04610]
* GABBR2 (117662426): gamma-aminobutyric acid type B receptor [K04615]
* GABBR1 (117674009): gamma-aminobutyric acid type B receptor [K04615]
* 117657564: guanine nucleotide-binding protein G(i) subunit alpha-1 [K04630]
* GNAI3 (117664049): guanine nucleotide-binding protein G(i) subunit alpha-3 [K04630]
* GNAI2 (117679120): guanine nucleotide-binding protein G(i) subunit alpha-2 [K04630]
* GNAL (117672628): guanine nucleotide-binding protein G(olf) subunit alpha [K04633]
* 117661417: guanine nucleotide-binding protein G(q) subunit alpha [K04634]
* GNA11 (117668645): guanine nucleotide-binding protein subunit alpha-11 [K04635]
* CHRNA3 (117661025): nicotinic acetylcholine receptor alpha-3 [K04805]
* CHRNA4 (117679407): nicotinic acetylcholine receptor alpha-4 [K04806]
* CHRNA6 (117661648): nicotinic acetylcholine receptor alpha-6 [K04808]
* CHRFAM7A (117660998): nicotinic acetylcholine receptor alpha-7 [K04809]
* 117661647: nicotinic acetylcholine receptor alpha-7 [K04809]
* CHRNB2 (117657418): nicotinic acetylcholine receptor beta-2 [K04813]
* CHRNB4 (117661026): nicotinic acetylcholine receptor beta-4 [K04815]
* 117660530: 5-hydroxytryptamine receptor 3A-like [K04819]
* SLC6A1 (117677844): solute carrier family 6 (neurotransmitter transporter, GABA) member 1 [K05034]
* SLC6A2 (117670959): solute carrier family 6 (neurotransmitter transporter, noradrenalin) member 2 [K05035]
* 117672287: solute carrier family 6 (neurotransmitter transporter, serotonin) member 4 [K05037]
* SLC6A9 (117664103): solute carrier family 6 (neurotransmitter transporter, glycine) member 5/9 [K05038]
* SLC6A5 (117666162): solute carrier family 6 (neurotransmitter transporter, glycine) member 5/9 [K05038]
* SLC6A11 (117677852): solute carrier family 6 (neurotransmitter transporter, GABA) member 11 [K05044]
* 117655362: solute carrier family 6 (neurotransmitter transporter, betaine/GABA) member 12 [K05045]
* 117655397: solute carrier family 6 (neurotransmitter transporter, GABA) member 13 [K05046]
* GABRA1 (117658212): gamma-aminobutyric acid receptor subunit alpha [K05175]
* GABRA5 (117673761): gamma-aminobutyric acid receptor subunit alpha [K05175]
* 117674731: gamma-aminobutyric acid receptor subunit alpha [K05175]
* GABRA2 (117674734): gamma-aminobutyric acid receptor subunit alpha [K05175]
* GABRA3 (117679672): gamma-aminobutyric acid receptor subunit alpha [K05175]
* GABRB2 (117658242): gamma-aminobutyric acid receptor subunit beta [K05181]
* GABRB3 (117673760): gamma-aminobutyric acid receptor subunit beta [K05181]
* GABRB1 (117674729): gamma-aminobutyric acid receptor subunit beta [K05181]
* GABRD (117675833): gamma-aminobutyric acid receptor subunit delta [K05184]
* GABRG2 (117658167): gamma-aminobutyric acid receptor subunit gamma [K05186]
* GABRG3 (117673763): gamma-aminobutyric acid receptor subunit gamma [K05186]
* GABRP (117674337): gamma-aminobutyric acid receptor subunit pi [K05189]
* 117660763: gamma-aminobutyric acid receptor subunit rho [K05190]
* GABRR2 (117660765): gamma-aminobutyric acid receptor subunit rho [K05190]
* GABRR3 (117663514): gamma-aminobutyric acid receptor subunit rho [K05190]
* 117679671: gamma-aminobutyric acid receptor subunit theta [K05192]
* GLRA1 (117654990): glycine receptor subunit alpha-1 [K05193]
* GLRA3 (117680118): glycine receptor alpha-3 [K05195]
* GLRB (117674713): glycine receptor subunit beta isoform X1 [K05196]
* GRIA1 (117654966): glutamate receptor 1 [K05197]
* GRIA2 (117674712): glutamate receptor 2 [K05198]
* GRIA3 (117665132): glutamate receptor 3 [K05199]
* GRIA4 (117660931): glutamate receptor 4 [K05200]
* GRIK1 (117672955): glutamate receptor, ionotropic kainate 1 [K05201]
* GRIK2 (117660803): glutamate receptor, ionotropic kainate 2 [K05202]
* GRIK3 (117663217): glutamate receptor, ionotropic kainate 3 [K05203]
* 117673218: glutamate receptor, ionotropic kainate 4 [K05204]
* GRIK4 (132709472): glutamate receptor, ionotropic kainate 4 [K05204]
* GRIK5 (117677581): glutamate receptor, ionotropic kainate 5 [K05205]
* GRIN1 (117676652): glutamate receptor ionotropic, NMDA 1 [K05208]
* GRIN2A (117679499): glutamate receptor ionotropic, NMDA 2A [K05209]
* GRIN2B (117655344): glutamate receptor ionotropic, NMDA 2B [K05210]
* GRIN2C (117660539): glutamate receptor ionotropic, NMDA 2C [K05211]
* GRIN2D (117666685): glutamate receptor ionotropic, NMDA 2D [K05212]
* GRIN3A (117661600): glutamate receptor ionotropic, NMDA 3A [K05213]
* GRIN3B (117680069): glutamate receptor ionotropic, NMDA 3B [K05214]
* P2RX2 (117672180): P2X purinoceptor 2 [K05216]
* P2RX3 (117667136): P2X purinoceptor 3 [K05217]
* P2RX4 (117672211): P2X purinoceptor 4 [K05218]
* 117658905: P2X purinoceptor 5 [K05219]
* P2RX5 (132710915): P2X purinoceptor 5 [K05219]
* POMC (117657098): proopiomelanocortin [K05228]
* AGRP (117670466): agouti related protein [K05231]
* TAC1 (117654988): tachykinin 1 [K05239]
* TAC3 (117662717): tachykinin 3 [K05240]
* SLC1A1 (117661486): solute carrier family 1 (neuronal/epithelial high affinity glutamate transporter), member 1 [K05612]
* SLC1A2 (117665465): solute carrier family 1 (glial high affinity glutamate transporter), member 2 [K05613]
* SLC1A3 (117679984): excitatory amino acid transporter 1 [K05614]
* 117677425: solute carrier family 1 (high affinity glutamate/aspartate transporter), member 6 [K05617]
* SLC1A7 (117664241): solute carrier family 1 (glutamate transporter), member 7 [K05618]
* 117670594: solute carrier family 1 (glutamate transporter), member 7 [K05618]
* PLCB2 (117665693): 1-phosphatidylinositol 4,5-bisphosphate phosphodiesterase beta-2 [K05858; EC 3.1.4.11]
* PLCB3 (117672323): 1-phosphatidylinositol 4,5-bisphosphate phosphodiesterase beta-3 isoform X1 [K05858; EC 3.1.4.11]
* PLCB1 (117674364): 1-phosphatidylinositol 4,5-bisphosphate phosphodiesterase beta-1 isoform X1 [K05858; EC 3.1.4.11]
* PLCB4 (117674371): 1-phosphatidylinositol 4,5-bisphosphate phosphodiesterase beta-4 isoform X1 [K05858; EC 3.1.4.11]
* 132709243: 1-phosphatidylinositol 4,5-bisphosphate phosphodiesterase beta-3-like [K05858; EC 3.1.4.11]
* GNB3 (117661818): guanine nucleotide-binding protein G(I)\/G(S)\/G(T) subunit beta-3 [K07825]
* GNG2 (117675073): guanine nucleotide-binding protein G(I)\/G(S)\/G(O) subunit gamma-2 [K07826]
* ADCY1 (117664957): adenylate cyclase type 1 isoform X1 [K08041; EC 4.6.1.1]
* ADCY2 (117662380): adenylate cyclase type 2 isoform X1 [K08042; EC 4.6.1.1]
* ADCY3 (117667701): adenylate cyclase type 3 isoform X1 [K08043; EC 4.6.1.1]
* ADCY4 (117662171): adenylate cyclase type 4 isoform X1 [K08044; EC 4.6.1.1]
* ADCY5 (117668834): adenylate cyclase type 5 [K08045; EC 4.6.1.1]
* ADCY6 (117662735): adenylate cyclase type 6 [K08046; EC 4.6.1.1]
* ADCY7 (117670935): adenylate cyclase type 7 isoform X1 [K08047; EC 4.6.1.1]
* ADCY8 (117668453): adenylate cyclase type 8 isoform X1 [K08048; EC 4.6.1.1]
* ADCY9 (117679454): adenylate cyclase type 9 [K08049; EC 4.6.1.1]
* SLC18A1 (117677031): MFS transporter, DHA1 family, solute carrier family 18 (vesicular amine transporter), member A1/2 [K08155]
* SLC18A2 (117678742): MFS transporter, DHA1 family, solute carrier family 18 (vesicular amine transporter), member A1/2 [K08155]
* P2RY11 (117675551): P2Y purinoceptor 11 [K08387]
* P2RY13 (117678278): P2Y purinoceptor 13 [K08388]
* SLC17A8 (117655554): MFS transporter, ACS family, solute carrier family 17 (sodium-dependent inorganic phosphate cotransporter), member 6/7/8 [K12302]
* SLC17A6 (117665412): MFS transporter, ACS family, solute carrier family 17 (sodium-dependent inorganic phosphate cotransporter), member 6/7/8 [K12302]
* SLC17A7 (117669110): MFS transporter, ACS family, solute carrier family 17 (sodium-dependent inorganic phosphate cotransporter), member 6/7/8 [K12302]
* SLC17A9 (117679412): MFS transporter, ACS family, solute carrier family 17 (sodium-dependent inorganic phosphate cotransporter), member 9 [K12303]
* 117663915: solute carrier family 5 (high affinity choline transporter), member 7 [K14387]
* SLC5A7 (117666682): solute carrier family 5 (high affinity choline transporter), member 7 [K14387]
* SLC18A3 (117675769): MFS transporter, DHA1 family, solute carrier family 18 (vesicular acetylcholine transporter), member A3 [K14636]
* SLC32A1 (117663647): solute carrier family 32 (vesicular inhibitory amino acid transporter) [K15015]
* 117666414: solute carrier family 32 (vesicular inhibitory amino acid transporter) [K15015]
* PDYN (117657305): proenkephalin B (prodynorphin) [K15840]
* PRKCB (117667323): protein kinase C beta type isoform X1 [K19662; EC 2.7.11.13]
* PRKCG (117666672): protein kinase C gamma type [K19663; EC 2.7.11.13]
* OGFRL1 (117674096): opioid growth factor receptor [K27951]
* OGFR (117679419): opioid growth factor receptor [K27951]
